orange1.1g014260m.g targets
Citrus sinensis, PlantRegMap

Method: promoter scan with the factor's binding motif, no further support

Genes with the motif in their promoter (103):
orange1.1g008339m.g, orange1.1g039693m.g, orange1.1g017548m.g, orange1.1g000703m.g, orange1.1g019585m.g, orange1.1g042545m.g, orange1.1g012221m.g, orange1.1g027253m.g, orange1.1g035267m.g, orange1.1g036794m.g, orange1.1g006770m.g, orange1.1g034688m.g, orange1.1g046132m.g, orange1.1g008977m.g, orange1.1g027856m.g, orange1.1g037504m.g, orange1.1g015261m.g, orange1.1g035970m.g, orange1.1g033587m.g, orange1.1g006692m.g, orange1.1g032710m.g, orange1.1g040788m.g, orange1.1g044433m.g, orange1.1g036024m.g, orange1.1g013696m.g,
orange1.1g035967m.g, orange1.1g018382m.g, orange1.1g033106m.g, orange1.1g023521m.g, orange1.1g019869m.g, orange1.1g038220m.g, orange1.1g037430m.g, orange1.1g002349m.g, orange1.1g042958m.g, orange1.1g021272m.g, orange1.1g045786m.g, orange1.1g048139m.g, orange1.1g026816m.g, orange1.1g011718m.g, orange1.1g006076m.g, orange1.1g037588m.g, orange1.1g047187m.g, orange1.1g023783m.g, orange1.1g045610m.g, orange1.1g008575m.g, orange1.1g026096m.g, orange1.1g014371m.g, orange1.1g038763m.g, orange1.1g044582m.g, orange1.1g030409m.g,
orange1.1g044239m.g, orange1.1g046284m.g, orange1.1g038425m.g, orange1.1g036227m.g, orange1.1g007366m.g, orange1.1g012605m.g, orange1.1g038006m.g, orange1.1g033512m.g, orange1.1g003177m.g, orange1.1g019886m.g, orange1.1g034944m.g, orange1.1g043034m.g, orange1.1g032338m.g, orange1.1g018043m.g, orange1.1g045083m.g, orange1.1g044012m.g, orange1.1g019680m.g, orange1.1g037091m.g, orange1.1g048605m.g, orange1.1g039372m.g, orange1.1g026646m.g, orange1.1g018817m.g, orange1.1g023948m.g, orange1.1g006213m.g, orange1.1g031713m.g,
orange1.1g003200m.g, orange1.1g007312m.g, orange1.1g025484m.g, orange1.1g031389m.g, orange1.1g025225m.g, orange1.1g009847m.g, orange1.1g039658m.g, orange1.1g032181m.g, orange1.1g041445m.g, orange1.1g045331m.g, orange1.1g038409m.g, orange1.1g037341m.g, orange1.1g008957m.g, orange1.1g038129m.g, orange1.1g003062m.g, orange1.1g046431m.g, orange1.1g016486m.g, orange1.1g005446m.g, orange1.1g041221m.g, orange1.1g026335m.g, orange1.1g007933m.g, orange1.1g011469m.g, orange1.1g042501m.g, orange1.1g026408m.g, orange1.1g024527m.g,
orange1.1g029883m.g, orange1.1g015643m.g, orange1.1g020613m.g
